16S rRNA modification in Halomicrobium mukohataei DSM 12286

Genome GCF_000023965.1 (Euryarchaeota); 6 of 16 orthologous groups present.

- RsmA, 16S rRNA A1518 and A1519 N6-dimethyltransferase RsmA/KsgA/DIM1 (COG0030; EC 2.1.1.182): HMUK_RS12940 (WP_015763619.1, 290 aa)
- RsmB, 16S rRNA C967 or C1407 C5-methylase, RsmB/RsmF family (COG0144; EC 2.1.1.176): HMUK_RS13700 (WP_015763777.1, 305 aa)
- Nop10, rRNA maturation protein Nop10 (COG2260): HMUK_RS03645 (WP_015761742.1, 1373 aa), HMUK_RS13960 (WP_015763828.1, 60 aa)
- Tsr3, rRNA processing protein Tsr3, pseudoU aminocarboxypropyltransferase (COG2042; EC 2.5.1.-): HMUK_RS03575 (WP_049940867.1, 169 aa)
- GAR1, rRNA processing protein Gar1 (COG3277): HMUK_RS13510 (WP_015763736.1, 75 aa)
- RlmE, 16S rRNA U1369 methylase RlmE/FtsJ (COG0293): HMUK_RS04845 (WP_015761993.1, 262 aa)
Not found in this genome: RsmC (COG2813), RsmD (COG0742), RsmE (COG1385), RsmG (COG0357), RmsH (COG0275), RsmI (COG0313), RimM (COG0806), RsuA (COG1187), IMP4 (COG2136), YbeY (COG0319)
